Organism: Eragrostis curvula
Source: MapMan bin assignment (PLAZA 5.0)

Component (3):
EJB05_07014, EJB05_10397, EJB05_56937

Component (4):
EJB05_10518, EJB05_06766, EJB05_58014, EJB05_06757

Component (4):
EJB05_28726, EJB05_11772, EJB05_11760, EJB05_22988

MapMan bin: Protein biosynthesis > translation initiation > Pre-Initiation Complex (PIC) module > eIF2 Met-tRNA binding factor activity > eIF2 Met-tRNA binding factor complex
Identifier: 17.4.1.2.1
Parent bin: Protein biosynthesis > translation initiation > Pre-Initiation Complex (PIC) module > eIF2 Met-tRNA binding factor activity
Child terms with annotated genes: Protein biosynthesis > translation initiation > Pre-Initiation Complex (PIC) module > eIF2 Met-tRNA binding factor activity > eIF2 Met-tRNA binding factor complex > component eIF2-alpha (3); Protein biosynthesis > translation initiation > Pre-Initiation Complex (PIC) module > eIF2 Met-tRNA binding factor activity > eIF2 Met-tRNA binding factor complex > component eIF2-beta (4); Protein biosynthesis > translation initiation > Pre-Initiation Complex (PIC) module > eIF2 Met-tRNA binding factor activity > eIF2 Met-tRNA binding factor complex > component eIF2-gamma (4)
